One subsystem of EMBL GEMs Mycobacterium xenopi DSM 43995, a genome-scale metabolic model of Mycobacterium xenopi DSM 43995: 50 reactions and 2 genes.
The model file names no subsystems; reactions are grouped by the subsystem or pathway that their identifiers have in BiGG, VMH, KEGG or MetaCyc, so a group may be only a fragment of its pathway.

reaction | equation | compartment | EC | gene rule | PMID
3 hydroxyphenylacetic acid transport via diffusion extracellular to periplasm | 3 Hydroxyphenylacetic acid [extracellular space] <-> 3 Hydroxyphenylacetic acid [periplasm] | several | - | WP_003918671.1 | -
Acetate transport via diffusion (extracellular to periplasm) | Acetate [extracellular space] <-> Acetate [periplasm] | several | - | WP_085194642.1 | -
L-alanine transport via diffusion (extracellular to periplasm) | L-Alanine [extracellular space] <-> L-Alanine [periplasm] | several | - | - | -
Arsenite transport via diffusion (extracellular to periplasm) | Arsenite [extracellular space] <-> Arsenite [periplasm] | several | - | - | -
Butyrate transport via diffusion (extracellular to periplasm) | Butyrate (n-C4:0) [extracellular space] <-> Butyrate (n-C4:0) [periplasm] | several | - | WP_085194642.1 | -
Calcium (Ca+2) transport via diffusion (extracellular to periplasm) | Calcium [extracellular space] <-> Calcium [periplasm] | several | 3.6.3.8 | WP_085194642.1 | -
Cadmium (Cd+2) transport via diffusion (extracellular to periplasm) | Cadmium [extracellular space] <-> Cadmium [periplasm] | several | - | WP_085194642.1 | -
Chloride (Cl-1) transport via diffusion (extracellular to periplasm) | Chloride [extracellular space] <-> Chloride [periplasm] | several | - | WP_085194642.1 | -
CO2 transport via diffusion (extracellular to periplasm) | CO2 [extracellular space] <-> CO2 [periplasm] | several | - | WP_085194642.1 | -
Cobalt (Co+2) transport via diffusion (extracellular to periplasm) | Co2+ [extracellular space] <-> Co2+ [periplasm] | several | - | WP_085194642.1 | -
Copper (Cu+2) transport via diffusion (extracellular to periplasm) | Cu2+ [extracellular space] <-> Cu2+ [periplasm] | several | - | WP_085194642.1 | -
Decanoate transport via diffusion (extracellular to periplasm) | Decanoate (n-C10:0) [extracellular space] <-> Decanoate (n-C10:0) [periplasm] | several | - | - | -
Ethanol transport via diffusion (extracellular to periplasm) | Ethanol [extracellular space] <-> Ethanol [periplasm] | several | - | WP_085194642.1 | -
Iron (II) transport via diffusion (extracellular to periplasm) | Fe2+ [extracellular space] <-> Fe2+ [periplasm] | several | - | WP_085194642.1 | -
Iron (III) transport via diffusion (extracellular to periplasm) | Fe3+ [extracellular space] <-> Fe3+ [periplasm] | several | - | WP_085194642.1 | -
Formate transport via diffusion (extracellular to periplasm) | Formate [extracellular space] <-> Formate [periplasm] | several | - | WP_085194642.1 | -
D-fructose transport via diffusion (extracellular to periplasm) | D-Fructose [extracellular space] <-> D-Fructose [periplasm] | several | - | - | -
Glucose transport via diffusion (extracellular to periplasm) | D-Glucose [extracellular space] <-> D-Glucose [periplasm] | several | - | - | -
D-glucuronat transport via diffusion (extracellular to periplasm) | D-Glucuronate [extracellular space] <-> D-Glucuronate [periplasm] | several | - | WP_085194642.1 | -
Glycerol transport via diffusion (extracellular to periplasm) | Glycerol [extracellular space] <-> Glycerol [periplasm] | several | - | WP_085194642.1 | -
Glycine transport via diffusion (extracellular to periplasm) | Glycine [extracellular space] <-> Glycine [periplasm] | several | - | - | -
Glutathione transport via diffusion (extracellular to periplasm) | Reduced glutathione [extracellular space] <-> Reduced glutathione [periplasm] | several | - | - | -
H2O transport via diffusion (extracellular to periplasm) | H2O [extracellular space] <-> H2O [periplasm] | several | - | WP_085194642.1 (can also be spontaneous) | -
Hydrogen transport via diffusion (extracellular to periplasm) | H2 [extracellular space] <-> H2 [periplasm] | several | - | WP_085194642.1 | -
Mercury (Hg+2) transport via diffusion (extracellular to periplasm) | Hg2+ [extracellular space] <-> Hg2+ [periplasm] | several | - | - | -
Proton transport via diffusion (extracellular to periplasm) | H+ [extracellular space] <-> H+ [periplasm] | several | - | WP_085194642.1 | -
Hypoxanthine transport via diffusion (extracellular to periplasm) | Hypoxanthine [extracellular space] <-> Hypoxanthine [periplasm] | several | - | WP_085194642.1 | -
L-isoleucine transport via diffusion (extracellular to periplasm) | L-Isoleucine [extracellular space] <-> L-Isoleucine [periplasm] | several | - | WP_085194642.1 | -
Potassium transport via diffusion (extracellular to periplasm) | Potassium [extracellular space] <-> Potassium [periplasm] | several | - | WP_085194642.1 | -
L-leucine transport via diffusion (extracellular to periplasm) | L-Leucine [extracellular space] <-> L-Leucine [periplasm] | several | - | WP_085194642.1 | -
Methanol transport via diffusion (extracellular to periplasm) | Methanol [extracellular space] <-> Methanol [periplasm] | several | - | WP_085194642.1 | -
Magnesium (Mg+2) transport via diffusion (extracellular to periplasm) | Magnesium [extracellular space] <-> Magnesium [periplasm] | several | - | WP_085194642.1 | -
Manganese (Mn+2) transport via diffusion (extracellular to periplasm) | Mn2+ [extracellular space] <-> Mn2+ [periplasm] | several | - | WP_085194642.1 | -
Molybdate transport via diffusion (extracellular to periplasm) | Molybdate [extracellular space] <-> Molybdate [periplasm] | several | - | WP_085194642.1 | -
Nitrious oxide transport via diffusion (extracellular to periplasm) | Nitrous oxide [extracellular space] <-> Nitrous oxide [periplasm] | several | - | - | -
Sodium transport via diffusion (extracellular to periplasm) | Sodium [extracellular space] <-> Sodium [periplasm] | several | - | WP_085194642.1 | -
Ammonia transport via diffusion (extracellular to periplasm) | Ammonium [extracellular space] <-> Ammonium [periplasm] | several | - | WP_085194642.1 (can also be spontaneous) | -
Nickel transport via diffusion (extracellular to periplasm) | Nickel [extracellular space] <-> Nickel [periplasm] | several | - | WP_085194642.1 | -
Nitrite transport via diffusion (extracellular to periplasm) | Nitrite [extracellular space] <-> Nitrite [periplasm] | several | - | WP_085194642.1 | -
Nitrate transport via diffusion (extracellular to periplasm) | Nitrate [extracellular space] <-> Nitrate [periplasm] | several | - | WP_085194642.1 | -
Nitric oxide transport via diffusion (extracellular to periplasm) | Nitric oxide [extracellular space] <-> Nitric oxide [periplasm] | several | - | - | -
Octanoate transport via diffusion (extracellular to periplasm) | Octanoate (n-C8:0) [extracellular space] <-> Octanoate (n-C8:0) [periplasm] | several | - | - | -
Phosphate transport via diffusion (extracellular to periplasm) | Phosphate [extracellular space] <-> Phosphate [periplasm] | several | - | WP_085194642.1 | -
Propionate transport via diffusion | Propionate (n-C3:0) [extracellular space] <-> Propionate (n-C3:0) [periplasm] | several | - | WP_085194642.1 | -
Pyruvate transport via diffusion (extracellular to periplasm) | Pyruvate [extracellular space] <-> Pyruvate [periplasm] | several | - | WP_085194642.1 | -
Sulfate transport via diffusion (extracellular to periplasm) | Sulfate [extracellular space] <-> Sulfate [periplasm] | several | - | WP_085194642.1 | -
Taurine transport via diffusion (extracellular to periplasm) | Taurine [extracellular space] <-> Taurine [periplasm] | several | - | WP_085194642.1 | -
Thymidine transport via diffusion (extracellular to periplasm) | Thymidine [extracellular space] <-> Thymidine [periplasm] | several | - | - | -
L-valine transport via diffusion (extracellular to periplasm) | L-Valine [extracellular space] <-> L-Valine [periplasm] | several | - | WP_085194642.1 | -
Zinc (Zn+2) transport via diffusion (extracellular to periplasm) | Zinc [extracellular space] <-> Zinc [periplasm] | several | - | WP_085194642.1 | -

Genes: WP_003918671.1, WP_085194642.1

Subsystem: Transport, Outer Membrane Porin